One subsystem of EMBL GEMs Mesoaciditoga lauensis cd 1655R DSM 25116, a genome-scale metabolic model of Mesoaciditoga lauensis cd 1655R DSM 25116: 7 reactions and 8 genes.
The model file names no subsystems; reactions are grouped by the subsystem or pathway that their identifiers have in BiGG, VMH, KEGG or MetaCyc, so a group may be only a fragment of its pathway.

- Alpha-D-Ribose 5-phosphate <-> D-Ribulose 5-phosphate in the cytosol. Ribose-5-phosphate isomerase (EC 5.3.1.6), encoded by WP_036222757.1.
- D-Ribulose 5-phosphate <-> D-Xylulose 5-phosphate in the cytosol. Ribulose 5-phosphate 3-epimerase (EC 5.1.3.1), encoded by WP_036223358.1.
- Alpha-D-Ribose 5-phosphate + D-Xylulose 5-phosphate <-> Glyceraldehyde 3-phosphate + Sedoheptulose 7-phosphate in the cytosol. Transketolase (EC 2.2.1.1), encoded by WP_036221320.1 or WP_036223756.1.
- Glyceraldehyde 3-phosphate + Sedoheptulose 7-phosphate <-> D-Erythrose 4-phosphate + D-Fructose 6-phosphate in the cytosol. Transaldolase (EC 2.2.1.2), encoded by WP_036223511.1 or WP_036224500.1.
- Sedoheptulose 1,7-bisphosphate <-> Dihydroxyacetone phosphate + D-Erythrose 4-phosphate in the cytosol. Sedoheptulose 1,7-bisphosphate D-glyceraldehyde-3-phosphate-lyase (EC 4.1.2.13), encoded by WP_036223638.1.
- D-Erythrose 4-phosphate + D-Xylulose 5-phosphate <-> D-Fructose 6-phosphate + Glyceraldehyde 3-phosphate in the cytosol. Transketolase (EC 2.2.1.1), encoded by WP_036221320.1 or WP_036223756.1.
- ATP + Sedoheptulose 7-phosphate -> ADP + H+ + Sedoheptulose 1,7-bisphosphate in the cytosol. Phosphofructokinase (s7p) (EC 2.7.1.11), encoded by WP_036225248.1.

Subsystem: Pentose phosphate pathway